EMBL GEMs Tardiphaga robiniae Vaf 07: Central Metabolism
Organism: Tardiphaga robiniae Vaf 07
7 reactions and 9 genes.
The model file names no subsystems; reactions are grouped by the subsystem or pathway that their identifiers have in BiGG, VMH, KEGG or MetaCyc, so a group may be only a fragment of its pathway.

1. Glycerol-3-phosphate dehydrogenase (FAD), EC 1.1.99.5
   FAD + Glycerol 3-phosphate => Dihydroxyacetone phosphate + FADH2  (cytosol)
   Genes: WP_068733034.1

2. Gamma-hydroxybutyrate dehydrogenase (NADPH), EC 1.1.1.-, 1.1.1.
   H+ + NADPH + Succinic semialdehyde <=> Gamma-hydroxybutyrate + NADP+  (cytosol)
   Genes: WP_068736652.1

3. 3-oxoacid CoA-transferase (Succinyl-CoA: 4-hydroxybutanoate)
   Gamma-hydroxybutyrate + Succinyl-CoA <=> Succinate + 4-Hydroxybutanoyl-CoA  (cytosol)
   Genes: WP_068738066.1

4. Inositol 2-dehydrogenase, EC 1.1.1.18
   Myo-Inositol + NAD+ => H+ + NADH + 2-Inosose  (cytosol)
   Genes: WP_068733311.1 or WP_068738128.1

5. 3-oxoacid CoA-transferase (Succinyl-CoA: acetoacetate), EC 2.8.3.5
   Acetoacetate + Succinyl-CoA => Acetoacetyl-CoA + Succinate  (cytosol)
   Genes: WP_068728764.1 or WP_068738066.1 or (WP_068728764.1 and WP_068728766.1)

6. Pyruvate,phosphate dikinase., EC 2.7.9.1
   ATP + Phosphate + Pyruvate => AMP + H+ + Phosphoenolpyruvate + Diphosphate  (cytosol)
   Genes: WP_086937052.1

7. Vinylacetyl-CoA Delta-isomerase, EC 5.3.3.3
   Vinylacetyl-CoA <=> Crotonoyl-CoA  (cytosol)
   Genes: WP_068732020.1

Genes: WP_068733034.1, WP_068736652.1, WP_068733311.1, WP_068738128.1, WP_068728764.1, WP_068738066.1, WP_068728766.1, WP_086937052.1, WP_068732020.1